# RNA processing > pre-mRNA splicing > U2-type-intron-specific major spliceosome > U1 small nuclear ribonucleoprotein particle (snRNP) > pre-mRNA splicing regulator (DDX5)

Organism: Elaeis guineensis
Source: MapMan bin assignment (PLAZA 5.0)

Genes assigned to this bin (2):
- p5.00_sc00001_p0040
- p5.00_sc00004_p0149

Identifier: 16.2.1.1.4
Parent bin: RNA processing > pre-mRNA splicing > U2-type-intron-specific major spliceosome > U1 small nuclear ribonucleoprotein particle (snRNP)
